Pathway: Quorum sensing - Bradyrhizobium japonicum E109
KEGG pathway bjp02024
Organism: Bradyrhizobium japonicum E109 (Prokaryotes > Bacteria > Alphaproteobacteria > Bradyrhizobium)
Derived from the reference map by orthology, which does not show that the pathway is active here.
Class: Cellular Processes > Cellular community - prokaryotes

[Interactions and regulation (reference wiring, genes placed by orthology)]
- RN69_05315 [bjaI] is linked to RN69_05310 [bjaR1] via N-(4-Coumaroyl)-L-homoserine lactone.
- RN69_05310 [bjaR1] induces expression of RN69_05315 [bjaI].
- RN69_10080 [traI] is linked to RN69_10085 [traR] via N-(3-Oxooctanoyl)homoserine lactone.
- RN69_10085 [traR] induces expression of RN69_10080 [traI] and RN69_43045 [trbB] group (RN69_43045 [trbB], RN69_43040 [trbC], RN69_43035 [trbD], RN69_43030 [trbE], RN69_43025 [trbJ], RN69_43015 [trbL], RN69_10055 [trbF], RN69_43010 [trbF], RN69_10060 [trbG], RN69_43005 [trbG], RN69_10065 [trbI], RN69_43000 [trbI]).
- RN69_01520 [crp] group (RN69_01520 [crp], RN69_17685 [crp], RN69_36950 [crp], RN69_06420 [crp], RN69_04235 [crp], RN69_31795 [crp], RN69_14935 [crp], RN69_18140 [crp], RN69_15485 [crp]) induces expression of RN69_04630 [zur].

[Genes]
- RN69_25580: RNA-binding protein Hfq [K03666]
- RN69_29470: phospho-2-dehydro-3-deoxyheptonate aldolase [K01626; EC 2.5.1.54]
- RN69_26260: phospho-2-dehydro-3-deoxyheptonate aldolase [K01626; EC 2.5.1.54]
- RN69_19860: PhzF family phenazine biosynthesis protein [K06998; EC 5.3.3.17]
- RN69_12885: Fis family transcriptional regulator [K07667]
- RN69_05315: autoinducer synthase [K18096; EC 2.3.1.228, 2.3.1.229, 2.3.1.-]
- RN69_05310: transcriptional regulator [K18098]
- RN69_10080: conjugal transfer protein TraI [K22955; EC 2.3.1.184]
- RN69_10085: transcriptional regulator [K19732]
- RN69_43045: conjugal transfer protein TrbB [K20527; EC 7.4.2.8]
- RN69_43040: conjugal transfer protein TrbC [K20528]
- RN69_43035: conjugal transfer protein [K20529]
- RN69_43030: conjugal transfer protein TrbE [K20530; EC 7.4.2.8]
- RN69_43025: conjugal transfer protein TrbJ [K20266]
- RN69_43015: conjugal transfer protein TrbL [K07344]
- RN69_10055: conjugal transfer protein TrbF [K20531]
- RN69_43010: conjugal transfer protein TrbF [K20531]
- RN69_10060: conjugal transfer protein TrbG [K20532]
- RN69_43005: conjugal transfer protein TrbG [K20532]
- RN69_10065: conjugal transfer protein TraI [K20533]
- RN69_43000: conjugal transfer protein TraI [K20533]
- RN69_10800: branched-chain amino acid ABC transporter substrate-binding protein [K02055]
- RN69_20280: ABC transporter substrate-binding protein [K02055]
- RN69_27480: hypothetical protein [K02055]
- RN69_13580: spermidine/putrescine ABC transporter substrate-binding protein [K02055]
- RN69_12555: ABC transporter substrate-binding protein [K02055]
- RN69_38370: hypothetical protein [K02055]
- RN69_10815: ABC transporter permease [K02053]
- RN69_20270: ABC transporter permease [K02053]
- RN69_27465: ABC transporter permease [K02053]
- RN69_13570: polyamine ABC transporter permease [K02053]
- RN69_12565: ABC transporter permease [K02053]
- RN69_10810: ABC transporter permease [K02054]
- RN69_20275: ABC transporter permease [K02054]
- RN69_27470: ABC transporter permease [K02054]
- RN69_13575: polyamine ABC transporter substrate-binding protein [K02054]
- RN69_12560: ABC transporter permease [K02054]
- RN69_10805: ABC transporter ATP-binding protein [K02052]
- RN69_38430: ABC transporter [K02052]
- RN69_20285: spermidine/putrescine ABC transporter ATPase [K02052]
- RN69_13585: spermidine/putrescine ABC transporter ATP-binding protein [K02052]
- RN69_12540: ABC transporter ATP-binding protein [K02052]
- RN69_00750: ABC transporter permease [K01999]
- RN69_30585: ABC transporter substrate-binding protein [K01999]
- RN69_12095: ABC transporter substrate-binding protein [K01999]
- RN69_25440: ABC transporter permease [K01999]
- RN69_30075: branched-chain amino acid ABC transporter substrate-binding protein [K01999]
- RN69_30105: branched-chain amino acid ABC transporter substrate-binding protein [K01999]
- RN69_40825: branched-chain amino acid ABC transporter substrate-binding protein [K01999]
- RN69_04990: ABC transporter permease [K01999]
- RN69_32950: ABC transporter substrate-binding protein [K01999]
- RN69_31845: ABC transporter substrate-binding protein [K01999]
- RN69_40935: branched-chain amino acid ABC transporter substrate-binding protein [K01999]
- RN69_41050: ABC transporter permease [K01999]
- RN69_05245: ABC transporter permease [K01999]
- RN69_05255: ABC transporter substrate-binding protein [K01999]
- RN69_05290: ABC transporter substrate-binding protein [K01999]
- RN69_10115: ABC transporter permease [K01999]
- RN69_14630: ABC transporter ATP-binding protein [K01999]
- RN69_14680: ABC transporter substrate-binding protein [K01999]
- RN69_14700: ABC transporter substrate-binding protein [K01999]
- RN69_29075: ABC transporter [K01999]
- RN69_16780: ABC transporter substrate-binding protein [K01999]
- RN69_38040: ABC transporter [K01999]
- RN69_13565: ABC transporter permease [K01999]
- RN69_27930: ABC transporter permease [K01999]
- RN69_19695: ABC transporter [K01999]
- RN69_18115: branched-chain amino acid ABC transporter substrate-binding protein [K01999]
- RN69_18185: ABC transporter substrate-binding protein [K01999]
- RN69_28000: ABC transporter permease [K01999]
- RN69_36885: branched-chain amino acid ABC transporter substrate-binding protein [K01999]
- RN69_29225: ABC transporter substrate-binding protein [K01999]
- RN69_36565: ABC transporter permease [K01999]
- RN69_04400: ABC transporter permease [K01999]
- RN69_12700: ABC transporter permease [K01999]
- RN69_28815: branched-chain amino acid ABC transporter substrate-binding protein [K01999]
- RN69_31045: branched-chain amino acid ABC transporter substrate-binding protein [K01999]
- RN69_31050: branched-chain amino acid ABC transporter substrate-binding protein [K01999]
- RN69_13930: ABC transporter permease [K01999]
- RN69_17605: ABC transporter substrate-binding protein [K01999]
- RN69_19920: ABC transporter substrate-binding protein [K01999]
- RN69_33195: amino acid ABC transporter substrate-binding protein [K01999]
- RN69_40835: branched-chain amino acid ABC transporter substrate-binding protein [K01999]
- RN69_41620: leucine-binding protein (LBP) [K01999]
- RN69_08200: branched-chain amino acid ABC transporter substrate-binding protein [K01999]
- RN69_30810: ABC transporter substrate-binding protein [K01999]
- RN69_10105: branched-chain amino acid ABC transporter substrate-binding protein [K01999]
- RN69_26660: branched-chain amino acid ABC transporter substrate-binding protein [K01999]
- RN69_01110: branched-chain amino acid ABC transporter substrate-binding protein [K01999]
- RN69_36860: branched-chain amino acid ABC transporter substrate-binding protein [K01999]
- RN69_11100: branched-chain amino acid ABC transporter substrate-binding protein [K01999]
- RN69_30565: branched-chain amino acid ABC transporter substrate-binding protein [K01999]
- RN69_07265: branched-chain amino acid ABC transporter substrate-binding protein [K01999]
- RN69_21810: adenine glycosylase [K01999]
- RN69_04525: branched-chain amino acid ABC transporter substrate-binding protein [K01999]
- RN69_04530: branched-chain amino acid ABC transporter substrate-binding protein [K01999]
- RN69_04895: branched-chain amino acid ABC transporter substrate-binding protein [K01999]
- RN69_40830: branched-chain amino acid ABC transporter substrate-binding protein [K01999]
- RN69_36805: branched-chain amino acid ABC transporter substrate-binding protein [K01999]
- RN69_01115: branched-chain amino acid ABC transporter permease [K01997]
- RN69_12100: ABC transporter permease [K01997]
- RN69_30110: ABC transporter permease [K01997]
- RN69_40815: ABC transporter permease [K01997]
- RN69_40850: ABC transporter permease [K01997]
- RN69_30820: ABC transporter ATP-binding protein [K01997]
- RN69_32945: ABC transporter permease [K01997]
- RN69_31840: ABC transporter permease [K01997]
- RN69_05285: ABC transporter permease [K01997]
- RN69_05325: ABC transporter permease [K01997]
- RN69_14695: ABC transporter permease [K01997]
- RN69_29065: branched-chain amino acid ABC transporter permease [K01997]
- RN69_07800: branched-chain amino acid ABC transporter permease [K01997]
- RN69_16785: ABC transporter permease [K01997]
- RN69_19715: branched-chain amino acid transporter permease subunit LivH [K01997]
- RN69_18125: ABC transporter permease [K01997]
- RN69_18190: ABC transporter permease [K01997]
- RN69_27995: ABC transporter permease [K01997]
- RN69_36880: ABC transporter permease [K01997]
- RN69_29220: ABC transporter permease [K01997]
- RN69_41645: ABC transporter permease [K01997]
- RN69_04385: ABC transporter permease [K01997]
- RN69_28810: branched-chain amino acid ABC transporter permease [K01997]
- RN69_31030: branched-chain amino acid ABC transporter permease [K01997]
- RN69_19925: ABC transporter permease [K01997]
- RN69_33190: amino acid ABC transporter permease [K01997]
- RN69_14435: ABC transporter permease [K01997]
- RN69_01120: branched-chain amino acid ABC transporter ATPase [K01995]
- RN69_32940: ABC transporter [K01995]
- RN69_31035: branched-chain amino acid ABC transporter [K01995]
- RN69_27990: ABC transporter permease [K01998]
- RN69_36875: ABC transporter permease [K01998]
- RN69_30825: ABC transporter ATP-binding protein [K01998]
- RN69_16790: ABC transporter permease [K01998]
- RN69_28805: branched-chain amino acid ABC transporter permease [K01998]
- RN69_33185: amino acid ABC transporter permease [K01998]
- RN69_29070: ABC transporter permease [K01998]
- RN69_19710: ABC transporter permease [K01998]
- RN69_04380: ABC transporter permease [K01998]
- RN69_19930: ABC transporter permease [K01998]
- RN69_40820: ABC transporter permease [K01998]
- RN69_14440: ABC transporter permease [K01998]
- RN69_31835: ABC transporter permease [K01998]
- RN69_05280: ABC transporter permease [K01998]
- RN69_05330: ABC transporter permease [K01998]
- RN69_14690: ABC transporter permease [K01998]
- RN69_18120: ABC transporter permease [K01998]
- RN69_18195: ABC transporter permease [K01998]
- RN69_41640: ABC transporter permease [K01998]
- RN69_30115: hypothetical protein [K01995]
- RN69_40855: hypothetical protein [K01995]
- RN69_12105: branched-chain amino acid ABC transporter ATP-binding protein [K01995]
- livG (RN69_40805): leucine/isoleucine/valine transporter ATP-binding subunit [K01995]
- RN69_14425: ABC transporter [K01995]
- RN69_30830: ABC transporter permease [K01995]
- RN69_31830: ABC transporter ATP-binding protein [K01995]
- RN69_05275: ABC transporter ATP-binding protein [K01995]
- RN69_05335: branched-chain amino acid ABC transporter substrate-binding protein [K01995]
- RN69_29055: branched-chain amino acid ABC transporter ATPase [K01995]
- RN69_07810: ABC transporter [K01995]
- RN69_16795: branched-chain amino acid ABC transporter substrate-binding protein [K01995]
- RN69_19705: branched-chain amino acid ABC transporter ATP-binding protein [K01995]
- RN69_18135: ABC transporter [K01995]
- RN69_18200: hemolysin III [K01995]
- RN69_28010: amino acid ABC transporter ATP-binding protein [K01995]
- RN69_36870: branched-chain amino acid ABC transporter substrate-binding protein [K01995]
- RN69_29215: ABC transporter [K01995]
- RN69_41635: ABC transporter [K01995]
- RN69_04395: branched-chain amino acid ABC transporter substrate-binding protein [K01995]
- RN69_28800: ABC transporter [K01995]
- RN69_19935: branched-chain amino acid ABC transporter ATPase [K01995]
- RN69_33180: ABC transporter [K01995]
- RN69_01125: ABC transporter [K01996]
- RN69_28005: histidinol dehydrogenase [K01996]
- RN69_36865: mannosyltransferase [K01996]
- RN69_12110: ABC transporter ATP-binding protein [K01996]
- RN69_32935: ABC transporter ATP-binding protein [K01996]
- livF (RN69_07815): leucine/isoleucine/valine transporter ATP-binding subunit [K01996]
- RN69_16800: ABC transporter ATP-binding protein [K01996]
- RN69_33175: ABC transporter ATP-binding protein [K01996]
- RN69_28795: ABC transporter ATP-binding protein [K01996]
- livF (RN69_31040): leucine/isoleucine/valine transporter ATP-binding subunit [K01996]
- RN69_29060: branched-chain amino acid ABC transporter ATP-binding protein [K01996]
- RN69_19700: ABC transporter ATP-binding protein [K01996]
- RN69_29210: ABC transporter [K01996]
- RN69_04390: ABC transporter ATP-binding protein [K01996]
- RN69_19940: ABC transporter [K01996]
- RN69_40810: ABC transporter ATP-binding protein [K01996]
- RN69_40860: metal-dependent hydrolase [K01996]
- livF (RN69_14430): leucine/isoleucine/valine transporter ATP-binding subunit [K01996]
- RN69_31825: ABC transporter [K01996]
- RN69_05270: branched-chain amino acid ABC transporter ATPase [K01996]
- RN69_05340: ABC transporter ATP-binding protein [K01996]
- RN69_18110: branched-chain amino acid ABC transporter ATP-binding protein [K01996]
- RN69_18205: ABC transporter ATP-binding protein [K01996]
- RN69_41630: ABC transporter ATP-binding protein [K01996]
- RN69_30120: metal-dependent hydrolase [K01996]
- RN69_22625: lactamase [K13075; EC 3.1.1.81]
- RN69_07260: long-chain fatty acid--CoA ligase [K01897; EC 6.2.1.3]
- RN69_40790: AMP-dependent synthetase [K01897; EC 6.2.1.3]
- RN69_18130: AMP-dependent synthetase [K01897; EC 6.2.1.3]
- RN69_41625: fatty-acid--CoA ligase [K01897; EC 6.2.1.3]
- RN69_33055: long-chain fatty acid--CoA ligase [K01897; EC 6.2.1.3]
- RN69_06775: long-chain fatty acid--CoA ligase [K01897; EC 6.2.1.3]
- RN69_36380: transcriptional regulator [K13815]
- RN69_01520: transcriptional regulator [K10914]
- RN69_17685: catabolite gene activator protein [K10914]
- RN69_36950: cyclic nucleotide-binding protein [K10914]
- RN69_06420: cyclic nucleotide-binding protein [K10914]
- RN69_04235: 3',5'-cyclic-nucleotide phosphodiesterase [K10914]
- RN69_31795: Crp/Fnr family transcriptional regulator [K10914]
- RN69_14935: Crp/Fnr family transcriptional regulator [K10914]
- RN69_18140: Crp/Fnr family transcriptional regulator [K10914]
- RN69_15485: Crp/Fnr family transcriptional regulator [K10914]
- RN69_04630: Fur family transcriptional regulator [K09823]
- RN69_22705: 5-amino-6-(5-phosphoribosylamino)uracil reductase [K11752; EC 3.5.4.26, 1.1.1.193]
- RN69_33525: RND transporter [K18306]
- RN69_39800: acriflavine resistance protein B [K18307]
- RN69_33520: acriflavine resistance protein B [K18307]
- RN69_25870: RND transporter [K18139]
- RN69_10785: ABC transporter substrate-binding protein [K02035]
- RN69_12055: peptide ABC transporter substrate-binding protein [K02035]
- RN69_08275: ABC transporter substrate-binding protein [K02035]
- RN69_24830: bicyclomycin resistance protein [K02035]
- RN69_31590: ABC transporter substrate-binding protein [K02035]
- RN69_04965: peptide ABC transporter substrate-binding protein [K02035]
- RN69_05175: ABC transporter substrate-binding protein [K02035]
- RN69_20145: ABC transporter substrate-binding protein [K02035]
- RN69_22600: substrate-binding protein [K02035]
- RN69_25050: ABC transporter substrate-binding protein [K02035]
- RN69_33930: ABC transporter substrate-binding protein [K02035]
- RN69_33440: ABC transporter substrate-binding protein [K02035]
- RN69_13210: ABC transporter substrate-binding protein [K02035]
- RN69_31265: ABC transporter substrate-binding protein [K02035]
- RN69_31285: ABC transporter substrate-binding protein [K02035]
- RN69_33485: ABC transporter substrate-binding protein [K02035]
- RN69_41595: ABC transporter substrate-binding protein [K02035]
- RN69_39880: ABC transporter substrate-binding protein [K02035]
- RN69_23360: ABC transporter substrate-binding protein [K02035]
- RN69_16470: ABC transporter substrate-binding protein [K02035]
- RN69_07150: peptide ABC transporter substrate-binding protein [K02035]
- RN69_41590: ABC transporter substrate-binding protein [K02035]
- RN69_23365: ABC transporter permease [K02033]
- RN69_33925: peptide ABC transporter [K02033]
- RN69_04960: peptide ABC transporter permease [K02033]
- RN69_20130: peptide ABC transporter [K02033]
- RN69_25065: ABC transporter permease [K02033]
- RN69_33445: ABC transporter permease [K02033]
- RN69_13215: diguanylate cyclase [K02033]
- RN69_31260: peptide ABC transporter [K02033]
- RN69_31280: peptide ABC transporter permease [K02033]
- RN69_33490: peptide ABC transporter [K02033]
- RN69_41585: ABC transporter permease [K02033]
- RN69_41745: ABC transporter permease [K02033]
- RN69_39875: ABC transporter permease [K02033]
- RN69_31610: ABC transporter permease [K02033]
- RN69_07155: ABC transporter substrate-binding protein [K02033]
- RN69_16475: peptide ABC transporter [K02033]
- RN69_05180: peptide ABC transporter permease [K02033]
- RN69_33920: ABC transporter permease [K02034]
- RN69_04955: ABC transporter permease [K02034]
- RN69_05185: peptide ABC transporter permease [K02034]
- RN69_20125: peptide ABC transporter permease [K02034]
- RN69_31255: peptide ABC transporter permease [K02034]
- RN69_33450: ABC transporter permease [K02034]
- RN69_13220: peptide ABC transporter permease [K02034]
- RN69_31275: peptide ABC transporter permease [K02034]
- RN69_25070: peptide ABC transporter permease [K02034]
- RN69_33495: diguanylate cyclase [K02034]
- RN69_41580: ABC transporter permease [K02034]
- RN69_41750: ABC transporter permease [K02034]
- RN69_39870: peptide ABC transporter permease [K02034]
- RN69_23370: peptide ABC transporter permease [K02034]
- RN69_31605: peptide ABC transporter permease [K02034]
- RN69_07160: peptide ABC transporter permease [K02034]
- RN69_16480: diguanylate cyclase [K02034]
- RN69_33455: methionine ABC transporter ATP-binding protein [K02031]
- RN69_23375: peptide ABC transporter ATP-binding protein [K02031]
- RN69_04950: peptide ABC transporter ATP-binding protein [K02031]
- RN69_33915: peptide ABC transporter ATPase [K02031]
- RN69_05190: ABC transporter ATP-binding protein [K02031]
- RN69_31250: peptide ABC transporter ATP-binding protein [K02031]
- RN69_13235: glutathione ABC transporter ATP-binding protein [K02031]
- RN69_31270: ABC transporter ATP-binding protein [K02031]
- dppD (RN69_33475): peptide ABC transporter ATP-binding protein [K02031]
- dppD (RN69_41560): peptide ABC transporter ATP-binding protein [K02031]
- RN69_41755: microcin ABC transporter ATP-binding protein [K02031]
- RN69_39865: ABC transporter ATP-binding protein [K02031]
- RN69_16450: microcin ABC transporter ATP-binding protein [K02031]
- RN69_20120: microcin ABC transporter ATP-binding protein [K02031]
- RN69_31600: ABC transporter [K02031]
- oppD (RN69_25055): oligopeptide transporter ATP-binding component [K02031]
- RN69_07165: peptide ABC transporter ATPase [K02031]
- RN69_31595: peptide ABC transporter ATP-binding protein [K02032]
- RN69_33460: ABC transporter ATP-binding protein [K02032]
- RN69_04945: peptide ABC transporter substrate-binding protein [K02032]
- RN69_23380: ABC transporter ATP-binding protein [K02032]
- RN69_25060: peptide ABC transporter ATP-binding protein [K02032]
- RN69_33910: peptide ABC transporter ATP-binding protein [K02032]
- RN69_41575: peptide ABC transporter ATPase [K02032]
- RN69_07170: peptide ABC transporter substrate-binding protein [K02032]
- RN69_33480: peptide ABC transporter substrate-binding protein [K02032]
- RN69_31245: peptide ABC transporter substrate-binding protein [K02032]
- RN69_05980: insertase [K03217]
- RN69_21205: preprotein translocase subunit SecE [K03073]
- RN69_23900: preprotein translocase subunit SecG [K03075]
- RN69_21390: preprotein translocase subunit SecY [K03076]
- RN69_24290: preprotein translocase subunit YajC [K03210]
- RN69_01025: preprotein translocase subunit SecA [K03070; EC 7.4.2.8]
- RN69_02145: cell division protein FtsY [K03110]
- RN69_02990: preprotein translocase subunit SecB [K03071]
- RN69_02185: RNA-binding protein [K03106; EC 3.6.5.4]
- RN69_13165: phospholipase C [K01114; EC 3.1.4.3]
